Organism: Alkanindiges hydrocarboniclasticus. Proteins placed by automatic annotation (unreviewed entries).

Sub-pathway: CDP-diacylglycerol from sn-glycerol 3-phosphate
Step 1 of 3: glycerol-3-phosphate 1-O-acyltransferase (EC 2.3.1.15). Genes: plsB (BKE30_05480, A0A1S8CWK7)
  sn-glycerol 3-phosphate + an acyl-CoA = a 1-acyl-sn-glycero-3-phosphate + CoA [RHEA:15325]
Step 3 of 3: phosphatidate cytidylyltransferase (EC 2.7.7.41). Genes: BKE30_12025 (A0A1S8CTU6)
  a 1,2-diacyl-sn-glycero-3-phosphate + CTP + H(+) = a CDP-1,2-diacyl-sn-glycerol + diphosphate [RHEA:16229]

Pathway: CDP-diacylglycerol biosynthesis (phospholipid metabolism) in Alkanindiges hydrocarboniclasticus.
